AMP biosynthesis via salvage pathway in Novipirellula herctigrandis

Class: Purine metabolism. Proteins placed by automatic annotation (unreviewed entries).

Sub-pathway: AMP from ADP
Step 1 of 1: adenylate kinase (EC 2.7.4.3). Genes: adk_2 (CA13_51460, A0A5C5Z8K4)
  AMP + ATP = 2 ADP [RHEA:12973]

Sub-pathway: AMP from adenine
Step 1 of 1: adenine phosphoribosyltransferase (EC 2.4.2.7). Genes: apt (CA13_47890, A0A5C5Z7N8)
  AMP + diphosphate = 5-phospho-alpha-D-ribose 1-diphosphate + adenine [RHEA:16609]
